External stimuli response > pathogen > defense mechanisms > WRKY33-dependent plant immunity > transcription factor (WRKY33)
Brassica napus, MapMan bin assignment (PLAZA 5.0)

Identifier: 26.9.3.3.1
Parent bin: External stimuli response > pathogen > defense mechanisms > WRKY33-dependent plant immunity

Genes assigned to this bin (6):
- A05p07570
- A04p29420
- A03p21330
- C03p25210
- C04p66710
- C04p09050
